Lrat
Organism: Rattus norvegicus (translated from human by orthology)
Evidence: text mining, prediction, high-throughput screens or automatic expansion of pathway diagrams; not curated as such by hand
Identifier: Q9JI61
Protein name: Lecithin retinol acyltransferase

Text-mined or predicted regulation:
A0A8I6A7Z0 induces transcription of Lrat [ExTRI; PMID 18652909]
A6KCU0 induces transcription of Lrat [ExTRI; PMID 18652909]
Gata4 (Transcription factor GATA-4) induces transcription of Lrat [ExTRI; PMID 18652909]
Transcription factors without a cited paper, each regulates transcription of Lrat: A0A8I5ZMQ8, Egr1, Esr1, Fos, Foxa1, Hnf4a, Mitf, Prdm14, Tfap2c [PAZAR, DoRothEA confidence D]; Smad4, Snapc4 [ReMap, DoRothEA confidence D]